Chromatin organisation > nucleosome remodeling > ISWI chromatin remodeling complexes > ISWI-CRA complex
Cenchrus purpureus, MapMan bin assignment (PLAZA 5.0)

Identifier: 12.4.2.3
Parent bin: Chromatin organisation > nucleosome remodeling > ISWI chromatin remodeling complexes
Child terms with annotated genes: Chromatin organisation > nucleosome remodeling > ISWI chromatin remodeling complexes > ISWI-CRA complex > component RINGLET/RLT (5); Chromatin organisation > nucleosome remodeling > ISWI chromatin remodeling complexes > ISWI-CRA complex > component ARID5 (7); Chromatin organisation > nucleosome remodeling > ISWI chromatin remodeling complexes > ISWI-CRA complex > component FHA (7)

Chromatin organisation > nucleosome remodeling > ISWI chromatin remodeling complexes > ISWI-CRA complex > component RINGLET/RLT (5):
GWHGAORA003875, GWHGAORA032113, GWHGAORA032114, GWHGAORA038825, GWHGAORA044274

Chromatin organisation > nucleosome remodeling > ISWI chromatin remodeling complexes > ISWI-CRA complex > component ARID5 (7):
- GWHGAORA001964
- GWHGAORA001975
- GWHGAORA001976
- GWHGAORA008045
- GWHGAORA036569
- GWHGAORA047711
- GWHGAORA064914

Chromatin organisation > nucleosome remodeling > ISWI chromatin remodeling complexes > ISWI-CRA complex > component FHA (7):
- GWHGAORA007648
- GWHGAORA012083
- GWHGAORA012102
- GWHGAORA037044
- GWHGAORA037059
- GWHGAORA043511
- GWHGAORA048181
